Efferocytosis - Shewanella spartinae
KEGG pathway sspa04148
Organism: Shewanella spartinae (Prokaryotes > Bacteria > other Gammaproteobacteria > Shewanella)
The steps and any description are KEGG's general ones. This genome's genes are matched to them by orthology.
Class: Cellular Processes > Transport and catabolism

## Genes
- K0I31_17545: type III PLP-dependent enzyme [K01581; EC 4.1.1.17]
- petA (K0I31_02915): ubiquinol-cytochrome c reductase iron-sulfur subunit [K00411; EC 7.1.1.8]
